Carbohydrate-active enzymes of one genome, by CAZy family (locus or protein name [GenBank protein]).
Glycoside Hydrolases (GH) in 11 proteins; GlycosylTransferases (GT) in 50 proteins; Carbohydrate Esterases (CE) in 1 proteins; Carbohydrate-Binding Modules (CBM) in 6 proteins

GH3 (1): LBHB_05885 [AMX70835.1]
GH5 (1): LBHB_17010 [AMX72839.1]
GH13 (1): LBHB_05240 [AMX70720.1]
GH18 (3): LBHB_07570 [AMX71145.1]; LBHB_15680 [AMX72603.1]; LBHB_04530 [AMX70593.1]
GH23 (2): LBHB_17165 [AMX72867.1]; LBHB_04150 [AMX70524.1]
GH36 (1): LBHB_12275 [AMX71994.1]
GH171 (2): LBHB_10445 [AMX71670.1]; LBHB_04505 [AMX70588.1]
GT2 (19): LBHB_08290 [AMX71282.1]; LBHB_06415 [AMX70933.1]; LBHB_08175 [AMX71260.1]; LBHB_06045 [AMX70863.1]; LBHB_05510 [AMX70770.1]; LBHB_06370 [AMX70924.1]; LBHB_12635 [AMX72058.1]; LBHB_06385 [AMX70927.1]; LBHB_12580 [AMX72047.1]; LBHB_11070 [AMX71780.1]; LBHB_06260 [AMX70904.1]; LBHB_03485 [AMX70403.1]; LBHB_06420 [AMX70934.1]; LBHB_03495 [AMX70405.1]; LBHB_01990 [AMX70137.1]; LBHB_10260 [AMX71633.1]; LBHB_12375 [AMX72013.1]; LBHB_06410 [AMX70932.1]; LBHB_06375 [AMX70925.1]
GT4 (11): LBHB_16735 [AMX72790.1]; LBHB_01825 [AMX70107.1]; LBHB_15740 [AMX72615.1]; LBHB_00915 [AMX69942.1]; LBHB_13780 [AMX72257.1]; LBHB_07080 [AMX71056.1]; LBHB_06315 [AMX70915.1]; LBHB_09905 [AMX71563.1]; LBHB_00905 [AMX69940.1]; LBHB_00910 [AMX69941.1]; LBHB_06280 [AMX70908.1]
GT9 (2): LBHB_05575 [AMX70783.1]; LBHB_09895 [AMX71561.1]
GT19 (1): LBHB_12260 [AMX71991.1]
GT26 (1): LBHB_08195 [AMX71264.1]
GT28 (1): LBHB_02615 [AMX70248.1]
GT30 (1): LBHB_05330 [AMX70737.1]
GT51 (6): LBHB_11420 [AMX71841.1]; LBHB_14095 [AMX72312.1]; LBHB_01315 [AMX70014.1]; LBHB_07315 [AMX71099.1]; LBHB_14380 [AMX72364.1]; LBHB_01545 [AMX70057.1]
GT89 (2): LBHB_08230 [AMX71271.1]; LBHB_02595 [AMX70244.1]
GT119 (2): LBHB_09330 [AMX71466.1]; LBHB_02620 [AMX70249.1]
GT121 (2): LBHB_09900 [AMX71562.1]; LBHB_10265 [AMX71634.1]
GTnc (2): LBHB_16740 [AMX72791.1]; LBHB_06355 [AMX70921.1]
CE11 (1): LBHB_07110 [AMX71062.1]
CBM50 (4): LBHB_02075 [AMX70152.1]; LBHB_04600 [AMX70607.1]; LBHB_07665 [AMX71164.1]; LBHB_15195 [AMX72512.1]
CBM50+CBM50 (1): LBHB_01555 [AMX70059.1]
CBMnc (1): LBHB_08020 [AMX71233.1]

The entry described above is Leptospira borgpetersenii serovar Hardjo NVSL S 818.